Riboflavin metabolism - Lysobacter helvus
KEGG pathway lhx00740
Organism: Lysobacter helvus (Prokaryotes > Bacteria > other Gammaproteobacteria > Lysobacter)
Genes are placed on KEGG's reference pathway by orthology. The organism may not use every step.
Class: Metabolism > Metabolism of cofactors and vitamins

Riboflavin biosynthesis, plants and bacteria, GTP => riboflavin/FMN/FAD (module M00125, complete in this genome)
1) GTP => 2,5-Diamino-6-(5-phospho-D-ribosylamino)pyrimidin-4(3H)-one. GTP + 4 H2O <=> Formate + 2,5-Diamino-6-(5-phospho-D-ribosylamino)pyrimidin-4(3H)-one + 2 Orthophosphate (R00425, EC 3.5.4.25). Catalysed by 3,4-dihydroxy 2-butanone 4-phosphate synthase / GTP cyclohydrolase II: ribA (LYSHEL_08130).
2) 2,5-Diamino-6-(5-phospho-D-ribosylamino)pyrimidin-4(3H)-one => 5-Amino-6-(5'-phosphoribosylamino)uracil. 2,5-Diamino-6-(5-phospho-D-ribosylamino)pyrimidin-4(3H)-one + H2O <=> 5-Amino-6-(5'-phosphoribosylamino)uracil + Ammonia (R03459, EC 3.5.4.26). Catalysed by diaminohydroxyphosphoribosylaminopyrimidine deaminase / 5-amino-6-(5-phosphoribosylamino)uracil reductase: ribD (LYSHEL_08160).
3) 5-Amino-6-(5'-phosphoribosylamino)uracil => 5-Amino-6-(5'-phospho-D-ribitylamino)uracil. 5-Amino-6-(5'-phospho-D-ribitylamino)uracil + NADP+ <=> 5-Amino-6-(5'-phosphoribosylamino)uracil + NADPH + H+ (R03458, EC 1.1.1.193). Catalysed by diaminohydroxyphosphoribosylaminopyrimidine deaminase / 5-amino-6-(5-phosphoribosylamino)uracil reductase: ribD.
4) 5-Amino-6-(5'-phospho-D-ribitylamino)uracil => 5-Amino-6-(1-D-ribitylamino)uracil. 5-Amino-6-(5'-phospho-D-ribitylamino)uracil + H2O <=> 5-Amino-6-(1-D-ribitylamino)uracil + Orthophosphate (R07280, EC 3.1.3.104). Catalysed by FMN hydrolase / 5-amino-6-(5-phospho-D-ribitylamino)uracil phosphatase: LYSHEL_10020.
5) New starting compound: D-Ribulose 5-phosphate => L-3,4-Dihydroxybutan-2-one 4-phosphate. D-Ribulose 5-phosphate <=> L-3,4-Dihydroxybutan-2-one 4-phosphate + Formate (R07281, EC 4.1.99.12). Catalysed by 3,4-dihydroxy 2-butanone 4-phosphate synthase / GTP cyclohydrolase II: ribA.
6) 5-Amino-6-(1-D-ribitylamino)uracil + L-3,4-Dihydroxybutan-2-one 4-phosphate => 6,7-Dimethyl-8-(D-ribityl)lumazine. 5-Amino-6-(1-D-ribitylamino)uracil + L-3,4-Dihydroxybutan-2-one 4-phosphate <=> 6,7-Dimethyl-8-(D-ribityl)lumazine + 2 H2O + Orthophosphate (R04457, EC 2.5.1.78). Catalysed by 6,7-dimethyl-8-ribityllumazine synthase: ribH (LYSHEL_08120).
7) 6,7-Dimethyl-8-(D-ribityl)lumazine => Riboflavin. 2 6,7-Dimethyl-8-(D-ribityl)lumazine <=> Riboflavin + 5-Amino-6-(1-D-ribitylamino)uracil (R00066, EC 2.5.1.9). Catalysed by riboflavin synthase: ribE (LYSHEL_08140).
8) Riboflavin => FMN. ATP + Riboflavin <=> ADP + FMN (R00549, EC 2.7.1.26). Catalysed by riboflavin kinase / FMN adenylyltransferase: ribF (LYSHEL_23290).
9) FMN => FAD. ATP + FMN <=> Diphosphate + FAD (R00161, EC 2.7.7.2). Catalysed by riboflavin kinase / FMN adenylyltransferase: ribF.

Further reactions
- FMN => Riboflavin. FMN + H2O <=> Riboflavin + Orthophosphate (R00548, EC 3.1.3.102, 3.1.3.2). Catalysed by acid phosphatase (class A): LYSHEL_06990; FMN hydrolase / 5-amino-6-(5-phospho-D-ribitylamino)uracil phosphatase: LYSHEL_10020.
- Dimethylallyl diphosphate => Dimethylallyl phosphate. Dimethylallyl diphosphate + H2O <=> Dimethylallyl phosphate + Orthophosphate (R12896, EC 3.6.1.-). Catalysed by ADP-ribose diphosphatase: LYSHEL_05530.

Modules complete in this genome
- Riboflavin biosynthesis, plants and bacteria, GTP => riboflavin/FMN/FAD (M00125)
